RNA processing > organelle machinery > plastidial mRNA stabilisation > ribonucleoprotein (CP31)
Zostera marina, MapMan bin assignment (PLAZA 5.0)

Identifier: 16.11.2.2
Parent bin: RNA processing > organelle machinery > plastidial mRNA stabilisation

Genes assigned to this bin (3):
- Zosma02g03540
- Zosma02g22940
- Zosma03g15560
